One subsystem of AGORA2 Enterococcus faecium ERR2221216, a genome-scale metabolic model of Enterococcus faecium ERR2221216, version 2.01: 19 reactions and 21 genes.

1. acetaldehyde dehydrogenase (acetylating), EC 1.2.1.10
   Acetaldehyde + CoA + NAD+ ⇌ Acetyl-CoA + H+ + NADH  (cytosol)
   Genes: ERR2221216.contigs.RAST.CDS.2431

2. Acetyl-CoA:carbon-dioxide ligase (ADP-forming), EC 6.4.1.2
   Acetyl-CoA + Carboxybiotin-carboxyl-carrier protein → Holocarboxylase (biotin covalent bound to Lys residue of apoC) + Malonyl-CoA  (cytosol)
   Genes: ERR2221216.contigs.RAST.CDS.597 and ERR2221216.contigs.RAST.CDS.596

3. Pyruvate-flavodoxin oxidoreductase (EC 1.2.7.-), EC 1.2.7.1
   Acetyl-CoA + CO2 + Reduced ferredoxin ⇌ CoA + Oxidized ferredoxin + H+ + Pyruvate  (cytosol)
   Genes: ERR2221216.contigs.RAST.CDS.1557

4. D-Lactate Dehydrogenase, EC 1.1.1.28
   D-lactate + NAD+ ⇌ H+ + NADH + Pyruvate  (cytosol)
   Genes: ERR2221216.contigs.RAST.CDS.2

5. pyruvate formate lyase, EC 2.3.1.54
   CoA + Pyruvate → Acetyl-CoA + Formate  (cytosol)
   Genes: ERR2221216.contigs.RAST.CDS.1901 or ERR2221216.contigs.RAST.CDS.1900

6. phosphotransacetylase, EC 2.3.1.8
   Acetyl-CoA + phosphate ⇌ Acetyl phosphate + CoA  (cytosol)
   Genes: ERR2221216.contigs.RAST.CDS.1059

7. acetate kinase, EC 2.7.2.1
   Acetate + ATP ⇌ Acetyl phosphate + ADP  (cytosol)
   Genes: ERR2221216.contigs.RAST.CDS.471

8. pyruvate oxidase, EC 1.2.3.3
   H+ + O2 + phosphate + Pyruvate → Acetyl phosphate + CO2 + Hydrogen peroxide  (cytosol)
   Genes: ERR2221216.contigs.RAST.CDS.1352

9. alcohol dehydrogenase (glycerol), EC 1.1.1.1
   D-Glyceraldehyde + H+ + NADH ⇌ Glycerol + NAD+  (cytosol)
   Genes: ERR2221216.contigs.RAST.CDS.2431 or ERR2221216.contigs.RAST.CDS.2195

10. Dihydroxyacetone phosphotransferase, EC 2.7.1.121
   glycerone + Phosphoenolpyruvate → Dihydroxyacetone phosphate + Pyruvate  (cytosol)
   Genes: ERR2221216.contigs.RAST.CDS.965 or ERR2221216.contigs.RAST.CDS.965 or (ERR2221216.contigs.RAST.CDS.963 or ERR2221216.contigs.RAST.CDS.5) or ERR2221216.contigs.RAST.CDS.964

11. Methylglyoxal Synthase, EC 4.2.3.3
   Dihydroxyacetone phosphate → methylglyoxal + phosphate  (cytosol)
   Genes: ERR2221216.contigs.RAST.CDS.1218

12. Lactoylglutathione Lyase, EC 4.4.1.5
   Reduced glutathione + methylglyoxal → (R)-S-lactoylglutathionate(1-)  (cytosol)
   Genes: ERR2221216.contigs.RAST.CDS.2251

13. Hydroxyacylglutathione Hydrolase, EC 3.1.2.6
   H2O + (R)-S-lactoylglutathionate(1-) → Reduced glutathione + H+ + D-lactate  (cytosol)
   Genes: ERR2221216.contigs.RAST.CDS.2487

14. D-Lactate dehydrogenase irreversible, EC 1.1.2.4, 1.1.2.5
   2 Ferricytochrome c + D-lactate → 2 Ferrocytochrome C + 2 H+ + Pyruvate  (cytosol)
   Genes: ERR2221216.contigs.RAST.CDS.2

15. D-lactate dehydrogenase, EC 1.1.2.4
   D-lactate + Ubiquinone-8 → Pyruvate + Ubiquinol-8  (cytosol)
   Genes: ERR2221216.contigs.RAST.CDS.2

16. L-Lactate dehydrogenase, irreversible
   2 Ferricytochrome c + L-lactate → 2 Ferrocytochrome C + 2 H+ + Pyruvate  (cytosol)
   Genes: ERR2221216.contigs.RAST.CDS.2109 or ERR2221216.contigs.RAST.CDS.2650

17. L-Lactate dehydrogenase (ubiquinone), EC 1.1.2.3
   L-lactate + Ubiquinone-8 → Pyruvate + Ubiquinol-8  (cytosol)
   Genes: ERR2221216.contigs.RAST.CDS.2109 or ERR2221216.contigs.RAST.CDS.2650

18. L-Lactate dehydrogenase (menaquinone), EC 1.1.2.3
   L-lactate + Menaquinone 8 → Menaquinol 8 + Pyruvate  (cytosol)
   Genes: ERR2221216.contigs.RAST.CDS.2109 or ERR2221216.contigs.RAST.CDS.2650

19. Malic Enzyme (NADP), EC 1.1.1.40
   L-malate + NADP+ → CO2 + NADPH + Pyruvate  (cytosol)
   Genes: ERR2221216.contigs.RAST.CDS.102

Genes: ERR2221216.contigs.RAST.CDS.2431, ERR2221216.contigs.RAST.CDS.597, ERR2221216.contigs.RAST.CDS.596, ERR2221216.contigs.RAST.CDS.471, ERR2221216.contigs.RAST.CDS.2195, ERR2221216.contigs.RAST.CDS.965, ERR2221216.contigs.RAST.CDS.963, ERR2221216.contigs.RAST.CDS.5, ERR2221216.contigs.RAST.CDS.964, ERR2221216.contigs.RAST.CDS.2, ERR2221216.contigs.RAST.CDS.2487, ERR2221216.contigs.RAST.CDS.2251, ERR2221216.contigs.RAST.CDS.2109, ERR2221216.contigs.RAST.CDS.2650, ERR2221216.contigs.RAST.CDS.102, ERR2221216.contigs.RAST.CDS.1218, ERR2221216.contigs.RAST.CDS.1901, ERR2221216.contigs.RAST.CDS.1900, ERR2221216.contigs.RAST.CDS.1557, ERR2221216.contigs.RAST.CDS.1059, ERR2221216.contigs.RAST.CDS.1352

Subsystem: Pyruvate metabolism